Protein lipoylation via endogenous pathway in Pseudoalteromonas piscicida

Class: Protein modification. Proteins placed by automatic annotation (unreviewed entries).

Sub-pathway: protein N(6)-(lipoyl)lysine from octanoyl-[acyl-carrier-protein]
Step 1 of 2: lipoyl(octanoyl) transferase (EC 2.3.1.181). Genes: lipB (CEX98_09605, A0A2A5JR53)
  octanoyl-[ACP] + L-lysyl-[protein] = N(6)-octanoyl-L-lysyl-[protein] + holo-[ACP] + H(+) [RHEA:17665]

Not placed at a step:
Other members. Genes: lipA (CEX98_09600, A0A2A5JR10)
